# Solute transport > carrier-mediated transport > IT superfamily > DASS family > dicarboxylate:malate antiporter (DIT)

Organism: Cardamine hirsuta
Source: MapMan bin assignment (PLAZA 5.0)

Genes assigned to this bin (3):
- CARHR200590
- CARHR278190
- CARHR278200

Identifier: 24.2.7.1.2
Parent bin: Solute transport > carrier-mediated transport > IT superfamily > DASS family
